Pathway: Cytoskeleton in muscle cells - Caenorhabditis elegans (nematode)
KEGG pathway cel04820
Organism: Caenorhabditis elegans (nematode) (Eukaryotes > Animals > other Ecdysozoa > Nematodes)
Projected from a reference pathway through KEGG orthologs, so not all of it need apply to this organism.
Class: Cellular Processes > Cell motility

Genes
* unc-44 (CELE_B0350.2): AO66 ankyrin [K09255]
* eat-6 (CELE_B0365.3): Sodium/potassium-transporting ATPase subunit alpha [K01539; EC 7.2.2.13]
* catp-4 (CELE_C01G12.8): Sodium/potassium-transporting ATPase subunit alpha [K01539; EC 7.2.2.13]
* catp-2 (CELE_C02E7.1): Cation-transporting P-type ATPase N-terminal domain-containing protein [K01539; EC 7.2.2.13]
* unc-94 (CELE_C06A5.7): Tropomodulin [K10370]
* tnt-3 (CELE_C14F5.3): Troponin T [K12046]
* nkb-1 (CELE_C17E4.9): Sodium/potassium-transporting ATPase subunit beta-1 [K01540]
* ampd-1 (CELE_C34F11.3): AMP deaminase [K01490; EC 3.5.4.6]
* cap-1 (CELE_D2024.6): F-actin-capping protein subunit alpha [K10364]
* lmn-1 (CELE_DY3.2): Lamin-1 [K07611]
* let-2 (CELE_F01G12.5): Collagen alpha-2(IV) chain [K06237]
* sgn-1 (CELE_F07H5.2): Sarcoglycan complex subunit protein [K12563]
* unc-54 (CELE_F11C3.3): Myosin-4 [K17751]
* cyk-1 (CELE_F11H8.4): WAPL domain-containing protein [K05741]
* nmy-2 (CELE_F20G4.3): Myosin-11 [K10352]
* stn-1 (CELE_F30A10.8): Syntrophin-1 [K24064]
* agr-1 (CELE_F41G3.12): Agrin [K06254]
* nmy-1 (CELE_F52B10.1): Myosin-11 [K10352]
* tnt-2 (CELE_F53A9.10): Troponin T [K12046]
* ketn-1 (CELE_F54E2.3): Kettin homolog [K12567; EC 2.7.11.1]
* nid-1 (CELE_F54F3.1): Nidogen [K06826]
* nkb-3 (CELE_F55F3.3): putative sodium/potassium-transporting ATPase subunit beta-3 [K01540]
* daam-1 (CELE_F56E10.2): FH2 domain-containing protein [K04512]
* fbl-1 (CELE_F56H11.1): Fibulin-1 [K17307]
* sdn-1 (CELE_F57C7.3): Syndecan [K16336]
* myo-5 (CELE_F58G4.1): MYOsin heavy chain structural genes [K17751]
* sgca-1 (CELE_H22K11.4): Dystroglycan-type cadherin-like domain-containing protein [K12565]
* sgcb-1 (CELE_K01A2.1): Beta-sarcoglycan [K12566]
* spc-1 (CELE_K10B3.10): Spectrin alpha chain [K06114]
* unc-70 (CELE_K11C4.3): Spectrin beta chain [K06115]
* myo-3 (CELE_K12F2.1): Myosin-3 [K17751]
* act-4 (CELE_M03F4.2): Actin-4 [K05692]
* cap-2 (CELE_M106.5): F-actin-capping protein subunit beta [K10365]
* myo-1 (CELE_R06C7.10): Myosin-1 [K17751]
* sma-1 (CELE_R31.1): Spectrin beta chain [K06115]
* act-3 (CELE_T04C12.4): Actin-3 [K05692]
* act-2 (CELE_T04C12.5): Actin-2 [K05692]
* act-1 (CELE_T04C12.6): Actin-1 [K05692]
* mlp-1 (CELE_T04C9.4): LIM zinc-binding domain-containing protein [K09377]
* alp-1 (CELE_T11B7.4): PDZ and LIM domain protein Zasp [K19867]
* myo-2 (CELE_T18D3.4): Myosin-2 [K17751]
* enol-1 (CELE_T21B10.2): Enolase [K01689; EC 4.2.1.11]
* dgn-1 (CELE_T21B6.1): Dystroglycan 1 [K06265]
* lam-3 (CELE_T22A3.8): Laminin subunit alpha lam-3 [K05637]
* mup-2 (CELE_T22E5.5): Troponin T [K12046]
* act-5 (CELE_T25C8.2): Actin [K05692]
* catp-1 (CELE_Y105E8A.12): Cation-transporting P-type ATPase N-terminal domain-containing protein [K01539; EC 7.2.2.13]
* lev-11 (CELE_Y105E8B.1): Tropomyosin isoforms a/b/d/f [K10373]
* frl-1 (CELE_Y48G9A.4): GBD/FH3 domain-containing protein [K23957]
* tln-1 (CELE_Y71G12B.11): FERM domain-containing protein [K06271]
* deb-1 (CELE_ZC477.9): Vinculin [K05700]
* pat-3 (CELE_ZK1058.2): Integrin beta pat-3 [K05719]
